2815358.3 (emmamglass/ProbioticsAndWomensHealth): Sphingolipid metabolism
Organism: Leclercia pneumoniae
3 reactions and 14 genes.
The model file names no subsystems; reactions are grouped by the subsystem or pathway that their identifiers have in BiGG, VMH, KEGG or MetaCyc, so a group may be only a fragment of its pathway.
Gene identifiers with a prefix, such as lei:C2U54_10100, appear to be sequence matches in KEGG and can belong to other species.

1. R06099 (rxn15402_c), EC 3.2.1.23
   LacCer + H2O <-> alpha-D-Galactose + Glucocerebroside  (cytosol)
   Genes: lei:C2U54_10100 or grc:GI584_08315 or psn:Pedsa_3738 or lrs:PX52LOC_03356 or kpnk:BN49_2708 or zpr:ZPR_3502 or fpal:HYN49_04050

2. Sulfatide sulfohydrolase (rxn06798_c), EC 3.1.6.1, 3.1.6.8
   Sulfatide + H2O <-> Cerebroside + Sulfate + H+  (cytosol)
   Genes: moc:BB934_10175 or gms:SOIL9_64410 or now:GBF35_41150 or pcay:FRD00_07775 or bfa:Bfae_28180 or vir:X953_15095

3. Digalactosylceramide galactohydrolase (rxn33707_c), EC 3.2.1.22
   Digalactosylceramide + H2O <-> beta D-Galactose + Cerebroside  (cytosol)
   Genes: leh:C3F35_12155